(R)-pantothenate biosynthesis in Salipaludibacillus keqinensis

Class: Cofactor biosynthesis. Proteins placed by automatic annotation (unreviewed entries).

Sub-pathway: (R)-pantoate from 3-methyl-2-oxobutanoate
Step 1 of 2: 3-methyl-2-oxobutanoate hydroxymethyltransferase (EC 2.1.2.11). Genes: panB (CR194_03125, A0A323TI09)
  (6R)-5,10-methylene-5,6,7,8-tetrahydrofolate + 3-methyl-2-oxobutanoate + H2O = 2-dehydropantoate + (6S)-5,6,7,8-tetrahydrofolate [RHEA:11824]
Step 2 of 2: 2-dehydropantoate 2-reductase (EC 1.1.1.169). Genes: CR194_07250 (A0A323TD15), CR194_08630 (A0A323TDR7), CR194_00460 (A0A323THQ5)
  (R)-pantoate + NADP(+) = 2-dehydropantoate + NADPH + H(+) [RHEA:16233]

Sub-pathway: beta-alanine from L-aspartate
Step 1 of 1: aspartate 1-decarboxylase (EC 4.1.1.11). Genes: panD (CR194_03135, A0A323TPI2)
  L-aspartate + H(+) = beta-alanine + CO2 [RHEA:19497]

Sub-pathway: (R)-pantothenate from (R)-pantoate and beta-alanine
Step 1 of 1: pantoate--beta-alanine ligase (AMP-forming) (EC 6.3.2.1). Genes: panC (CR194_03130, A0A323THE1)
  (R)-pantoate + beta-alanine + ATP = (R)-pantothenate + AMP + diphosphate + H(+) [RHEA:10912]
